XMP biosynthesis via salvage pathway in Photorhabdus aegyptia

Class: Purine metabolism. Proteins placed by automatic annotation (unreviewed entries).

Sub-pathway: XMP from xanthine
Step 1 of 1: xanthine phosphoribosyltransferase (EC 2.4.2.22); hypoxanthine phosphoribosyltransferase (EC 2.4.2.8). Genes: gpt (BA1DRAFT_01092, A0A022PMR4)
  XMP + diphosphate = xanthine + 5-phospho-alpha-D-ribose 1-diphosphate [RHEA:10800]
  GMP + diphosphate = guanine + 5-phospho-alpha-D-ribose 1-diphosphate [RHEA:25424]
  IMP + diphosphate = hypoxanthine + 5-phospho-alpha-D-ribose 1-diphosphate [RHEA:17973]
